# Vesicle trafficking > retrograde trafficking > Coat protein I (COPI) coatomer machinery > coat protein recruiting > ARF-GTPase activation > class III ARF-GAP protein

Organism: Arabidopsis thaliana
Source: MapMan bin assignment (MapMan store resource 532)

Genes assigned to this bin (3):
- AGD13 (ARF-GAP domain 13)
- AT3G07940 (Calcium-dependent ARF-type GTPase activating protein family)
- ZAC (Calcium-dependent ARF-type GTPase activating protein family)

Identifier: 22.2.1.2.3.3
Parent bin: Vesicle trafficking > retrograde trafficking > Coat protein I (COPI) coatomer machinery > coat protein recruiting > ARF-GTPase activation
